Organism: Luteibacter rhizovicinus. Proteins placed by automatic annotation (unreviewed entries).

Other members. Genes: EC912_101457 (A0A4R3YWA8), EC912_101458 (A0A4R3YXY8)

Pathway: poly-(R)-3-hydroxybutanoate biosynthesis (biopolymer metabolism) in Luteibacter rhizovicinus.
